L-kynurenine degradation in Croceitalea dokdonensis DOKDO 023

Class: Amino-acid degradation. Proteins placed by automatic annotation (unreviewed entries).

Sub-pathway: L-alanine and anthranilate from L-kynurenine
Step 1 of 1: kynureninase (EC 3.7.1.3). Genes: kynU (I595_3574, A0A0P7ACQ6)
  L-kynurenine + H2O = anthranilate + L-alanine + H(+) [RHEA:16813]
  3-hydroxy-L-kynurenine + H2O = 3-hydroxyanthranilate + L-alanine + H(+) [RHEA:25143]
